Glycine cleavage in Chlamydia pneumoniae CWL029

Genome GCF_000008745.1 (Chlamydiota); 2 of 5 orthologous groups present.

- GcvH, Glycine cleavage system protein H (lipoate-binding) (COG0509): CPN_RS02200 (WP_010883076.1, 115 aa)
- Lpd, Dihydrolipoyl dehydrogenase (COG1249; EC 1.8.1.4): CPN_RS04280 (WP_010883470.1, 461 aa)
  N(6)-[(R)-dihydrolipoyl]-L-lysyl-[protein] + NAD(+) = N(6)-[(R)-lipoyl]-L-lysyl-[protein] + NADH + H(+)
Not found in this genome: GcvP1 (COG0403), GcvP2 (COG1003), GcvT (COG0404)
